Carbohydrate-active enzymes of one genome, by CAZy family (locus or protein name [GenBank protein]).
Glycoside Hydrolases (GH) in 30 proteins; GlycosylTransferases (GT) in 23 proteins; Carbohydrate Esterases (CE) in 2 proteins; Carbohydrate-Binding Modules (CBM) in 10 proteins

GH3 (3): KHQ81_02040 (NagZ) [QVK18519.1]; KHQ81_02125 [QVK18534.1]; KHQ81_01460 (BglX) [QVK19521.1]
GH13 (9): KHQ81_02135 [QVK18536.1]; KHQ81_12275 [QVK17616.1]; KHQ81_15020 [QVK18115.1]; KHQ81_01725 [QVK18460.1]; KHQ81_12295 [QVK17619.1]; KHQ81_12300 [QVK17620.1]; KHQ81_03385 (PulA) [QVK18769.1]; KHQ81_10015 [QVK17221.1]; KHQ81_04080 [QVK18897.1]
GH20 (2): KHQ81_11290 [QVK17427.1]; KHQ81_01230 [QVK18367.1]
GH31 (1): KHQ81_01465 [QVK18410.1]
GH35 (2): KHQ81_01445 [QVK18407.1]; KHQ81_01395 [QVK18399.1]
GH94 (1): KHQ81_01455 [QVK18409.1]
GH133 (1): KHQ81_09275 [QVK17078.1]
GH144 (1): KHQ81_01440 [QVK18406.1]
GH171 (1): KHQ81_02035 [QVK18518.1]
GH194 (1): KHQ81_01390 [QVK18398.1]
GHnc (3): KHQ81_01425 [QVK18405.1]; KHQ81_02015 [QVK18514.1]; KHQ81_01195 [QVK18360.1]
GT2 (9): KHQ81_09715 [QVK17165.1]; KHQ81_09550 [QVK17132.1]; KHQ81_09530 [QVK17128.1]; KHQ81_11135 [QVK17399.1]; KHQ81_09465 [QVK17116.1]; KHQ81_09725 [QVK19611.1]; KHQ81_07460 [QVK16754.1]; KHQ81_09455 [QVK17114.1]; KHQ81_09495 [QVK19610.1]
GT2+GT2 (1): KHQ81_09505 [QVK17123.1]
GT4 (4): KHQ81_09685 [QVK17159.1]; KHQ81_09665 [QVK17155.1]; KHQ81_09490 [QVK17121.1]; KHQ81_06905 [QVK19407.1]
GT5 (2): KHQ81_10675 (fragment) [QVK17316.1]; KHQ81_03090 [QVK18711.1]
GT28 (2): KHQ81_03070 [QVK18707.1]; KHQ81_09175 (MurG) [QVK17059.1]
GT35 (2): KHQ81_03095 [QVK18712.1]; KHQ81_12290 [QVK19633.1]
GT51 (2): KHQ81_11185 [QVK17409.1]; KHQ81_07820 [QVK16821.1]
GT119 (1): KHQ81_09180 (FtsW) [QVK17060.1]
CE4 (1): KHQ81_00105 (PdaA) [QVK19506.1]
CE9 (1): KHQ81_10810 (NagA) [QVK17341.1]
CBM34+GH13 (1): KHQ81_12280 [QVK17617.1]
CBM41 (1): KHQ81_04500 [QVK18977.1]
CBM41+CBM48+GH13 (1): KHQ81_12285 (PulA) [QVK17618.1]
CBM48+GH13 (1): KHQ81_03080 (GlgB) [QVK18709.1]
CBM50 (1): KHQ81_08525 [QVK16943.1]
CBM50+CBM50+CBM50 (1): KHQ81_00960 [QVK18318.1]
CBM50+CBM50+CBM50+CBM50 (1): KHQ81_02505 (SpoiiD) [QVK18608.1]
CBM50+CBM50+GH18 (1): KHQ81_02260 [QVK18560.1]
CBM68+GH13 (1): KHQ81_03100 (PulA) [QVK18713.1]

Together, these records describe Mycoplasmatota bacterium zrk4.